Pathway: Glycine, serine and threonine metabolism - Candidatus Brevifilum fermentans
KEGG pathway abat00260
Organism: Candidatus Brevifilum fermentans (Prokaryotes > Bacteria > Chloroflexota > Brevifilum)
Genes are placed on KEGG's reference pathway by orthology. The organism may not use every step.
Only part of this genome's gene assignments is listed here.
Class: Metabolism > Amino acid metabolism

[Serine biosynthesis, glycerate-3P => serine (module M00020, partly present)]
(1) 3-Phospho-D-glycerate <=> 3-Phosphonooxypyruvate. 3-Phospho-D-glycerate + NAD+ <=> 3-Phosphonooxypyruvate + NADH + H+ (R01513, EC 1.1.1.95). Catalysed by D-3-phosphoglycerate dehydrogenase / 2-oxoglutarate reductase: CFX1CAM_0108, serA (CFX1CAM_0341).
(2) 3-Phosphonooxypyruvate <=> O-Phospho-L-serine. O-Phospho-L-serine + 2-Oxoglutarate <=> 3-Phosphonooxypyruvate + L-Glutamate (R04173, EC 2.6.1.52). Catalysed by phosphoserine aminotransferase: serC (CFX1CAM_0801).
(3) O-Phospho-L-serine => L-Serine. Reaction R00582.

[Glycine cleavage system (module M00621, partly present)]
(1) Glycine + Lipoylprotein <=> [Protein]-S8-aminomethyldihydrolipoyllysine + CO2 (R03425, EC 1.4.4.2). Catalysed by glycine cleavage system P protein (glycine dehydrogenase) subunit 1: gcvPA (CFX1CAM_1270); glycine cleavage system P protein (glycine dehydrogenase) subunit 2: gcvPB (CFX1CAM_1269).
(2) [Protein]-S8-aminomethyldihydrolipoyllysine + Tetrahydrofolate => Dihydrolipoylprotein + 5,10-Methylenetetrahydrofolate + Ammonia. Reaction R04125.
(3) Dihydrolipoylprotein => Lipoylprotein. Dihydrolipoylprotein + NAD+ <=> Lipoylprotein + NADH + H+ (R03815, EC 1.8.1.4). Catalysed by dihydrolipoyl dehydrogenase: lpd (CFX1CAM_0237).
(4) From the substrate of step 2: Glycine + Tetrahydrofolate => Ammonia + 5,10-Methylenetetrahydrofolate. Glycine + Tetrahydrofolate + NAD+ <=> 5,10-Methylenetetrahydrofolate + Ammonia + CO2 + NADH + H+ (R01221, EC 1.4.1.27). Catalysed by glycine cleavage system P protein (glycine dehydrogenase) subunit 1: gcvPA; glycine cleavage system P protein (glycine dehydrogenase) subunit 2: gcvPB; dihydrolipoyl dehydrogenase: lpd; glycine cleavage system H protein: gcvH (CFX1CAM_1271).

[Further reactions]
  L-Aspartate 4-semialdehyde <=> L-Homoserine. L-Homoserine + NAD+ <=> L-Aspartate 4-semialdehyde + NADH + H+ (R01773, EC 1.1.1.3). Catalysed by homoserine dehydrogenase: hom (CFX1CAM_2176).
  L-Aspartate 4-semialdehyde <=> L-Homoserine. L-Homoserine + NADP+ <=> L-Aspartate 4-semialdehyde + NADPH + H+ (R01775, EC 1.1.1.3). Catalysed by homoserine dehydrogenase: hom.
  O-Phospho-L-homoserine => L-Threonine. O-Phospho-L-homoserine + H2O <=> L-Threonine + Orthophosphate (R01466, EC 4.2.3.1). Catalysed by threonine synthase: CFX1CAM_0352, CFX1CAM_1346.
  Glycine <=> L-Serine. 5,10-Methylenetetrahydrofolate + Glycine + H2O <=> Tetrahydrofolate + L-Serine (R00945, EC 2.1.2.1). Catalysed by glycine hydroxymethyltransferase: glyA_gcvT (CFX1CAM_1555).
  L-Threonine <=> Glycine. L-Threonine <=> Glycine + Acetaldehyde (R00751, EC 4.1.2.48). Catalysed by threonine aldolase: ltaA (CFX1CAM_1227).
  Glycine <=> L-2-Amino-3-oxobutanoic acid. Acetyl-CoA + Glycine <=> CoA + L-2-Amino-3-oxobutanoic acid (R00371, EC 2.3.1.29). Catalysed by glycine C-acetyltransferase: CFX1CAM_2116.
  Glycine <=> L-Allothreonine. L-Allothreonine <=> Glycine + Acetaldehyde (R06171, EC 4.1.2.48). Catalysed by threonine aldolase: ltaA.
  L-Serine => L-Tryptophan. L-Serine + Indoleglycerol phosphate <=> L-Tryptophan + D-Glyceraldehyde 3-phosphate + H2O (R02722, EC 4.2.1.20). Catalysed by tryptophan synthase beta chain: trpB (CFX1CAM_0715).
  D-Glycerate => 2-Phospho-D-glycerate. D-Glycerate + ATP <=> 2-Phospho-D-glycerate + ADP (R08572, EC 2.7.1.165). Catalysed by glycerate 2-kinase: CFX1CAM_1293.
  2-Phospho-D-glycerate <=> 3-Phospho-D-glycerate (R01518, EC 5.4.2.11, 5.4.2.12). Catalysed by 2,3-bisphosphoglycerate-dependent phosphoglycerate mutase: CFX1CAM_0733; 2,3-bisphosphoglycerate-independent phosphoglycerate mutase: CFX1CAM_0778; 2,3-bisphosphoglycerate-independent phosphoglycerate mutase: apgM (CFX1CAM_0780), apgM (CFX1CAM_1181).
